Tetrahydrofolate biosynthesis in Pseudoduganella dura

Class: Cofactor biosynthesis. Proteins placed by automatic annotation (unreviewed entries).

Sub-pathway: 7,8-dihydrofolate from 2-amino-4-hydroxy-6-hydroxymethyl-7,8-dihydropteridine diphosphate and 4-aminobenzoate
Step 2 of 2: tetrahydrofolate synthase (EC 6.3.2.17); dihydrofolate synthase (EC 6.3.2.12). Genes: folC (GJV26_20780, A0A6I3XMF9)
  (6S)-5,6,7,8-tetrahydrofolyl-(gamma-L-Glu)(n) + L-glutamate + ATP = (6S)-5,6,7,8-tetrahydrofolyl-(gamma-L-Glu)(n+1) + ADP + phosphate + H(+) [RHEA:10580]
  7,8-dihydropteroate + L-glutamate + ATP = 7,8-dihydrofolate + ADP + phosphate + H(+) [RHEA:23584]
  10-formyltetrahydrofolyl-(gamma-L-Glu)(n) + L-glutamate + ATP = 10-formyltetrahydrofolyl-(gamma-L-Glu)(n+1) + ADP + phosphate + H(+) [RHEA:51904]
  (6R)-5,10-methylenetetrahydrofolyl-(gamma-L-Glu)(n) + L-glutamate + ATP = (6R)-5,10-methylenetetrahydrofolyl-(gamma-L-Glu)(n+1) + ADP + phosphate + H(+) [RHEA:51912]

Sub-pathway: 5,6,7,8-tetrahydrofolate from 7,8-dihydrofolate
Step 1 of 1: dihydrofolate reductase (EC 1.5.1.3). Genes: GJV26_28775 (A0A6I3XRJ7)
  (6S)-5,6,7,8-tetrahydrofolate + NADP(+) = 7,8-dihydrofolate + NADPH + H(+) [RHEA:15009]

Not placed at a step:
Other members. Genes: folK (GJV26_16310, A0A6I3XEI2)
